Organism: Imperialibacter roseus P4T, genome GCF_032999765.1 (Bacteroidota); 11 of 11 orthologous groups of one pathway present.

- MurA, UDP-N-acetylglucosamine enolpyruvyl transferase (COG0766; EC 2.5.1.7): RT717_RS17490 (WP_317487677.1, 434 aa), RT717_RS20050 (WP_317488136.1, 415 aa)
  phosphoenolpyruvate + UDP-N-acetyl-alpha-D-glucosamine = UDP-N-acetyl-3-O-(1-carboxyvinyl)-alpha-D-glucosamine + phosphate
- MurB, UDP-N-acetylmuramate dehydrogenase (COG0812; 1.3.1.98): RT717_RS13535 (WP_317492272.1, 338 aa), RT717_RS20030 (WP_317488133.1, 286 aa)
  UDP-N-acetyl-alpha-D-muramate + NADP(+) = UDP-N-acetyl-3-O-(1-carboxyvinyl)-alpha-D-glucosamine + NADPH + H(+)
- MurC, UDP-N-acetylmuramate-alanine ligase (COG0773; EC 6.3.2.8): RT717_RS08835 (WP_317491373.1, 457 aa), RT717_RS17650 (WP_317487708.1, 836 aa)
  UDP-N-acetyl-alpha-D-muramate + L-alanine + ATP = UDP-N-acetyl-alpha-D-muramoyl-L-alanine + ADP + phosphate + H(+)
- MurD, UDP-N-acetylmuramoylalanine-D-glutamate ligase (COG0771; EC 6.3.2.9): RT717_RS17660 (WP_317487710.1, 459 aa)
  UDP-N-acetyl-alpha-D-muramoyl-L-alanine + D-glutamate + ATP = UDP-N-acetyl-alpha-D-muramoyl-L-alanyl-D-glutamate + ADP + phosphate + H(+)
- MurE, UDP-N-acetylmuramyl tripeptide synthase (COG0769; EC 6.3.2.13): RT717_RS17670 (WP_317487712.1, 487 aa)
  UDP-N-acetyl-alpha-D-muramoyl-L-alanyl-D-glutamate + meso-2,6-diaminopimelate + ATP = UDP-N-acetyl-alpha-D-muramoyl-L-alanyl-gamma-D-glutamyl-meso-2,6-diaminopimelate + ADP + phosphate + H(+)
- MurF, UDP-N-acetylmuramyl pentapeptide synthase (COG0770; EC 6.3.2.10): RT717_RS26035 (WP_317489253.1, 825 aa), RT717_RS27805 (WP_317489571.1, 431 aa)
  UDP-N-acetyl-alpha-D-muramoyl-L-alanyl-gamma-D-glutamyl-L-lysine + D-alanyl-D-alanine + ATP = UDP-N-acetyl-alpha-D-muramoyl-L-alanyl-gamma-D-glutamyl-L-lysyl-D-alanyl-D-alanine + ADP + phosphate + H(+)
- Rfe, UDP-N-acetylmuramyl pentapeptide phosphotransferase/UDP-N-acetylglucosamine-1-phosphate transferase (COG0472; EC 2.7.8.13): RT717_RS17665 (WP_317487711.1, 399 aa), RT717_RS24645 (WP_317488995.1, 317 aa), RT717_RS25655 (WP_317489186.1, 387 aa)
  UDP-N-acetyl-alpha-D-muramoyl-L-alanyl-gamma-D-glutamyl-L-lysyl-D-alanyl-D-alanine + di-trans,octa-cis-undecaprenyl phosphate = Mur2Ac(oyl-L-Ala-gamma-D-Glu-L-Lys-D-Ala-D-Ala)-di-trans,octa-cis-undecaprenyl diphosphate + UMP
- MurG, UDP-N-acetylglucosamine:LPS N-acetylglucosamine transferase (COG0707; EC 2.4.1.227): RT717_RS17650 (WP_317487708.1, 836 aa), RT717_RS21035 (WP_317488322.1, 363 aa)
  Mur2Ac(oyl-L-Ala-gamma-D-Glu-L-Lys-D-Ala-D-Ala)-di-trans,octa-cis-undecaprenyl diphosphate + UDP-N-acetyl-alpha-D-glucosamine = beta-D-GlcNAc-(1->4)-Mur2Ac(oyl-L-Ala-gamma-D-Glu-L-Lys-D-Ala-D-Ala)-di-trans,octa-cis-undecaprenyl diphosphate + UDP + H(+)
- MurI, Glutamate racemase (COG0796; EC 5.1.1.3): RT717_RS19870 (WP_317488100.1, 268 aa)
  L-glutamate = D-glutamate
- DdlA, D-alanine-D-alanine ligase (COG1181; EC 6.3.2.4): RT717_RS01505 (WP_317489982.1, 895 aa)
  2 D-alanine + ATP = D-alanyl-D-alanine + ADP + phosphate + H(+)
- Alr, Alanine racemase (COG0787; EC 5.1.1.1): RT717_RS03090 (WP_317490278.1, 128 aa), RT717_RS03100 (WP_317490280.1, 297 aa), RT717_RS13875 (WP_317492334.1, 385 aa), RT717_RS26035 (WP_317489253.1, 825 aa)
  L-alanine = D-alanine

Pathway or system: Mureine biosynthesis.
